MapMan bin: Cellular respiration > oxidative phosphorylation > cytochrome c oxidase complex > accessory assembly components
Species: Helianthus annuus
Database: MapMan bin assignment (PLAZA 5.0)
Identifier: 2.4.5.2
Parent bin: Cellular respiration > oxidative phosphorylation > cytochrome c oxidase complex
Child terms with annotated genes: Cellular respiration > oxidative phosphorylation > cytochrome c oxidase complex > accessory assembly components > component COX11 (1); Cellular respiration > oxidative phosphorylation > cytochrome c oxidase complex > accessory assembly components > component COX14 (1); Cellular respiration > oxidative phosphorylation > cytochrome c oxidase complex > accessory assembly components > component COX15 (2); Cellular respiration > oxidative phosphorylation > cytochrome c oxidase complex > accessory assembly components > component COX16 (2); Cellular respiration > oxidative phosphorylation > cytochrome c oxidase complex > accessory assembly components > component COX17 (2); Cellular respiration > oxidative phosphorylation > cytochrome c oxidase complex > accessory assembly components > membrane insertase component COX18/Oxa1 (1); Cellular respiration > oxidative phosphorylation > cytochrome c oxidase complex > accessory assembly components > component COX19 (2); Cellular respiration > oxidative phosphorylation > cytochrome c oxidase complex > accessory assembly components > component SURF1 (1); Cellular respiration > oxidative phosphorylation > cytochrome c oxidase complex > accessory assembly components > metallochaperone component HCC/SCO1 (3)

Cellular respiration > oxidative phosphorylation > cytochrome c oxidase complex > accessory assembly components > component COX11 (1):
HanXRQChr16g0532751

Cellular respiration > oxidative phosphorylation > cytochrome c oxidase complex > accessory assembly components > component COX14 (1):
- HanXRQChr09g0271581

Cellular respiration > oxidative phosphorylation > cytochrome c oxidase complex > accessory assembly components > component COX15 (2):
- HanXRQChr04g0114571
- HanXRQChr11g0334561

Cellular respiration > oxidative phosphorylation > cytochrome c oxidase complex > accessory assembly components > component COX16 (2):
HanXRQChr01g0023971 HanXRQChr08g0229761

Cellular respiration > oxidative phosphorylation > cytochrome c oxidase complex > accessory assembly components > component COX17 (2):
HanXRQChr12g0364261, HanXRQChr13g0406971

Cellular respiration > oxidative phosphorylation > cytochrome c oxidase complex > accessory assembly components > membrane insertase component COX18/Oxa1 (1):
- HanXRQChr17g0535271

Cellular respiration > oxidative phosphorylation > cytochrome c oxidase complex > accessory assembly components > component COX19 (2):
HanXRQChr16g0501261 HanXRQChr02g0032361

Cellular respiration > oxidative phosphorylation > cytochrome c oxidase complex > accessory assembly components > component SURF1 (1):
HanXRQChr06g0178071

Cellular respiration > oxidative phosphorylation > cytochrome c oxidase complex > accessory assembly components > metallochaperone component HCC/SCO1 (3):
HanXRQChr06g0182221, HanXRQChr15g0469901, HanXRQChr16g0508591
